MapMan bin: Protein biosynthesis > ribosome biogenesis > large ribosomal subunit (LSU) > LSU proteome > component RPL19
Species: Zostera marina
Database: MapMan bin assignment (PLAZA 5.0)
Identifier: 17.1.2.1.20
Parent bin: Protein biosynthesis > ribosome biogenesis > large ribosomal subunit (LSU) > LSU proteome

Genes assigned to this bin (2):
- Zosma02g05180
- Zosma06g23060
